Organism: Homo sapiens

Components:
- BCHE (Cholinesterase, UniProt P06276)
- TAL1 (T-cell acute lymphocytic leukemia protein 1, UniProt P17542)
- NPNT (Nephronectin, UniProt Q6UXI9)

hu.MAP: huMAP3_14387.1
Evidence: machine learning method evidence used in automatic assertion (ECO:0008004)

Complex: Predicted complex BCHE-NPNT-TAL1
Complex Portal accession: CPX-12760